Pathway: Riboflavin metabolism - Variovorax paradoxus B4
KEGG pathway vpd00740
Organism: Variovorax paradoxus B4 (Prokaryotes > Bacteria > Betaproteobacteria > Variovorax)
The steps and any description are KEGG's general ones. This genome's genes are matched to them by orthology.
Class: Metabolism > Metabolism of cofactors and vitamins

Riboflavin biosynthesis, plants and bacteria, GTP => riboflavin/FMN/FAD (module M00125, complete in this genome):
(1) GTP => 2,5-Diamino-6-(5-phospho-D-ribosylamino)pyrimidin-4(3H)-one. GTP + 4 H2O <=> Formate + 2,5-Diamino-6-(5-phospho-D-ribosylamino)pyrimidin-4(3H)-one + 2 Orthophosphate (R00425, EC 3.5.4.25). Catalysed by 3,4-dihydroxy 2-butanone 4-phosphate synthase / GTP cyclohydrolase II: ribB (VAPA_1c31780).
(2) 2,5-Diamino-6-(5-phospho-D-ribosylamino)pyrimidin-4(3H)-one => 5-Amino-6-(5'-phosphoribosylamino)uracil. 2,5-Diamino-6-(5-phospho-D-ribosylamino)pyrimidin-4(3H)-one + H2O <=> 5-Amino-6-(5'-phosphoribosylamino)uracil + Ammonia (R03459, EC 3.5.4.26). Catalysed by diaminohydroxyphosphoribosylaminopyrimidine deaminase / 5-amino-6-(5-phosphoribosylamino)uracil reductase: ribD (VAPA_1c31760).
(3) 5-Amino-6-(5'-phosphoribosylamino)uracil => 5-Amino-6-(5'-phospho-D-ribitylamino)uracil. 5-Amino-6-(5'-phospho-D-ribitylamino)uracil + NADP+ <=> 5-Amino-6-(5'-phosphoribosylamino)uracil + NADPH + H+ (R03458, EC 1.1.1.193). Catalysed by diaminohydroxyphosphoribosylaminopyrimidine deaminase / 5-amino-6-(5-phosphoribosylamino)uracil reductase: ribD.
(4) 5-Amino-6-(5'-phospho-D-ribitylamino)uracil => 5-Amino-6-(1-D-ribitylamino)uracil. 5-Amino-6-(5'-phospho-D-ribitylamino)uracil + H2O <=> 5-Amino-6-(1-D-ribitylamino)uracil + Orthophosphate (R07280, EC 3.1.3.104). Catalysed by FMN hydrolase / 5-amino-6-(5-phospho-D-ribitylamino)uracil phosphatase: VAPA_1c30560.
(5) New starting compound: D-Ribulose 5-phosphate => L-3,4-Dihydroxybutan-2-one 4-phosphate. D-Ribulose 5-phosphate <=> L-3,4-Dihydroxybutan-2-one 4-phosphate + Formate (R07281, EC 4.1.99.12). Catalysed by 3,4-dihydroxy 2-butanone 4-phosphate synthase / GTP cyclohydrolase II: ribB.
(6) 5-Amino-6-(1-D-ribitylamino)uracil + L-3,4-Dihydroxybutan-2-one 4-phosphate => 6,7-Dimethyl-8-(D-ribityl)lumazine. 5-Amino-6-(1-D-ribitylamino)uracil + L-3,4-Dihydroxybutan-2-one 4-phosphate <=> 6,7-Dimethyl-8-(D-ribityl)lumazine + 2 H2O + Orthophosphate (R04457, EC 2.5.1.78). Catalysed by 6,7-dimethyl-8-ribityllumazine synthase: ribH1 (VAPA_1c19470), ribH2 (VAPA_1c31790).
(7) 6,7-Dimethyl-8-(D-ribityl)lumazine => Riboflavin. 2 6,7-Dimethyl-8-(D-ribityl)lumazine <=> Riboflavin + 5-Amino-6-(1-D-ribitylamino)uracil (R00066, EC 2.5.1.9). Catalysed by riboflavin synthase: ribE (VAPA_1c31770).
(8) Riboflavin => FMN. ATP + Riboflavin <=> ADP + FMN (R00549, EC 2.7.1.26). Catalysed by riboflavin kinase / FMN adenylyltransferase: ribF (VAPA_1c13360).
(9) FMN => FAD. ATP + FMN <=> Diphosphate + FAD (R00161, EC 2.7.7.2). Catalysed by riboflavin kinase / FMN adenylyltransferase: ribF.

Further reactions:
FMN => Riboflavin. FMN + H2O <=> Riboflavin + Orthophosphate (R00548, EC 3.1.3.102). Catalysed by FMN hydrolase / 5-amino-6-(5-phospho-D-ribitylamino)uracil phosphatase: VAPA_1c30560.
FMN => Reduced FMN. Reduced FMN + NADP+ <=> FMN + NADPH + H+ (R05706, EC 1.5.1.38). Catalysed by FMN reductase: ssuE (VAPA_1c25730).
Dimethylallyl diphosphate => Dimethylallyl phosphate. Dimethylallyl diphosphate + H2O <=> Dimethylallyl phosphate + Orthophosphate (R12896, EC 3.6.1.-). Catalysed by ADP-ribose diphosphatase: VAPA_1c36030.

Modules complete in this genome:
Riboflavin biosynthesis, plants and bacteria, GTP => riboflavin/FMN/FAD (M00125)
